Streptococcus canis C5_M2023/1207

Carbohydrate-active enzymes of this genome, by CAZy family (locus or protein name [GenBank protein]).
Taxonomy ID: 1329
Lineage: cellular organisms; Bacteria; Bacillati; Bacillota; Bacilli; Lactobacillales; Streptococcaceae; Streptococcus
Glycoside Hydrolases (GH) in 30 proteins; GlycosylTransferases (GT) in 17 proteins; Polysaccharide Lyases (PL) in 1 proteins; Carbohydrate Esterases (CE) in 2 proteins; Carbohydrate-Binding Modules (CBM) in 8 proteins

GH1 (4): ACQ0P7_03010 [XZR28639.1]; ACQ0P7_06360 [XZR27561.1]; ACQ0P7_07670 (fragment) [XZR27792.1]; ACQ0P7_01955 [XZR28447.1]
GH2 (1): ACQ0P7_02005 [XZR28457.1]
GH13 (2): ACQ0P7_01375 (DexB) [XZR28990.1]; ACQ0P7_06495 [XZR27585.1]
GH18 (1): ACQ0P7_08145 (fragment) [XZR27875.1]
GH23 (1): ACQ0P7_04525 [XZR28903.1]
GH25 (1): ACQ0P7_06230 [XZR27539.1]
GH32 (1): ACQ0P7_08155 [XZR27877.1]
GH35 (1): ACQ0P7_05945 [XZR27488.1]
GH36 (1): ACQ0P7_01215 [XZR28328.1]
GH38 (1): ACQ0P7_01935 [XZR28443.1]
GH73 (3): ACQ0P7_07955 [XZR29059.1]; ACQ0P7_05290 [XZR27367.1]; ACQ0P7_05285 [XZR27366.1]
GH77 (1): ACQ0P7_03115 (MalQ) [XZR28658.1]
GH84 (1): ACQ0P7_01950 [XZR28446.1]
GH88 (1): ACQ0P7_06100 [XZR27517.1]
GH92 (1): ACQ0P7_01965 [XZR28449.1]
GH125 (1): ACQ0P7_01940 [XZR28444.1]
GH170 (1): ACQ0P7_03015 [XZR28640.1]
GHnc (2): ACQ0P7_03460 [XZR28717.1]; ACQ0P7_09570 [XZR28121.1]
GT2 (4): ACQ0P7_05570 [XZR27421.1]; ACQ0P7_05595 [XZR27426.1]; ACQ0P7_06520 [XZR27590.1]; ACQ0P7_05555 [XZR27418.1]
GT4 (3): ACQ0P7_06490 [XZR29041.1]; ACQ0P7_05600 (Cps2T) [XZR27427.1]; ACQ0P7_06485 [XZR27584.1]
GT5 (1): ACQ0P7_05750 (GlgA) [XZR27453.1]
GT28 (1): ACQ0P7_02395 [XZR28525.1]
GT35 (1): ACQ0P7_03120 (GlgP) [XZR28659.1]
GT51 (3): ACQ0P7_00735 (Pbp1B) [XZR28243.1]; ACQ0P7_09030 (Pbp2A) [XZR28027.1]; ACQ0P7_07465 (Pbp1A) [XZR27751.1]
GT119 (2): ACQ0P7_05870 [XZR27475.1]; ACQ0P7_06200 (FtsW) [XZR27533.1]
GTnc (2): ACQ0P7_05560 [XZR27419.1]; ACQ0P7_05575 [XZR27422.1]
PL12 (1): ACQ0P7_06120 [XZR27521.1]
CE4 (1): ACQ0P7_02825 [XZR28607.1]
CE9 (1): ACQ0P7_07635 (NagA) [XZR27785.1]
CBM32+GH16 (1): ACQ0P7_01220 [XZR28988.1]
CBM40+GH33 (1): ACQ0P7_03410 [XZR29010.1]
CBM41+CBM41+CBM48+GH13 (1): ACQ0P7_01380 [XZR28353.1]
CBM41+CBM48+GH13 (1): ACQ0P7_05770 (PulA) [XZR27457.1]
CBM48+GH13 (1): ACQ0P7_05765 (GlgB) [XZR27456.1]
CBM50 (1): ACQ0P7_06645 [XZR27610.1]